MapMan bin: Redox homeostasis > thiol-based redox regulation > thioredoxin activities > F-type thioredoxin
Species: Citrus clementina
Database: MapMan bin assignment (PLAZA 5.0)
Identifier: 10.4.3.1
Parent bin: Redox homeostasis > thiol-based redox regulation > thioredoxin activities

Genes assigned to this bin (1):
- LOC18039888 (thioredoxin F-type, chloroplastic)
